Propanoate metabolism - Streptomyces rutgersensis
KEGG pathway srug00640
Organism: Streptomyces rutgersensis (Prokaryotes > Bacteria > Actinomycetota > Streptomyces)
The steps and any description are KEGG's general ones. This genome's genes are matched to them by orthology.
Class: Metabolism > Carbohydrate metabolism

[Propanoyl-CoA metabolism, propanoyl-CoA => succinyl-CoA (module M00741, complete in this genome)]
Step 1: Propanoyl-CoA => (S)-Methylmalonyl-CoA. ATP + Propanoyl-CoA + HCO3- <=> ADP + Orthophosphate + (S)-Methylmalonyl-CoA (R01859, EC 6.4.1.3). Catalysed by acetyl-CoA/propionyl-CoA/long-chain acyl-CoA carboxylase, biotin carboxylase, biotin carboxyl carrier protein: F0345_09640; propionyl-CoA/long-chain acyl-CoA carboxylase carboxyl transferase subunit: F0345_09615; acyl-CoA carboxylase epsilon subunit: F0345_09620.
Step 2: (S)-Methylmalonyl-CoA <=> (R)-Methylmalonyl-CoA. (R)-Methylmalonyl-CoA <=> (S)-Methylmalonyl-CoA (R02765, EC 5.1.99.1). Catalysed by methylmalonyl-CoA/ethylmalonyl-CoA epimerase: mce (F0345_20885).
Step 3: (R)-Methylmalonyl-CoA <=> Succinyl-CoA (R00833, EC 5.4.99.2). Catalysed by methylmalonyl-CoA mutase: F0345_06755, scpA (F0345_06760).

[Further reactions]
* Propanoyl-CoA <=> Propenoyl-CoA. Propanoyl-CoA + Oxygen <=> Propenoyl-CoA + Hydrogen peroxide (R12356, EC 1.3.3.6). Catalysed by acyl-CoA oxidase: F0345_01860, F0345_16595.
* Propenoyl-CoA <=> 3-Hydroxypropionyl-CoA. 3-Hydroxypropionyl-CoA <=> Propenoyl-CoA + H2O (R03045, EC 4.2.1.17). Catalysed by enoyl-CoA hydratase: F0345_21205; 3-hydroxyacyl-CoA dehydrogenase / enoyl-CoA hydratase / 3-hydroxybutyryl-CoA epimerase: F0345_25690.
* 3-Oxopropanoate => Acetyl-CoA. 3-Oxopropanoate + CoA + NAD+ <=> Acetyl-CoA + CO2 + NADH + H+ (R00705, EC 1.2.1.18, 1.2.1.27). Catalysed by malonate-semialdehyde dehydrogenase (acetylating) / methylmalonate-semialdehyde dehydrogenase: mmsA (F0345_08760).
* 3-Oxopropanoate => Acetyl-CoA. 3-Oxopropanoate + CoA + NADP+ <=> Acetyl-CoA + CO2 + NADPH + H+ (R00706, EC 1.2.1.18). Catalysed by malonate-semialdehyde dehydrogenase (acetylating) / methylmalonate-semialdehyde dehydrogenase: mmsA.
* (Z)-But-2-ene-1,2,3-tricarboxylate <=> (2S,3R)-3-Hydroxybutane-1,2,3-tricarboxylate. (2S,3R)-3-Hydroxybutane-1,2,3-tricarboxylate <=> (Z)-But-2-ene-1,2,3-tricarboxylate + H2O (R04425, EC 4.2.1.99). Catalysed by aconitate hydratase A / 2-methylisocitrate dehydratase: acnA (F0345_23780).
* Propanoyl-CoA <=> Propionyladenylate. Propionyladenylate + CoA <=> AMP + Propanoyl-CoA (R00926, EC 6.2.1.1, 6.2.1.17). Catalysed by acetyl-CoA synthetase: acs (F0345_12770), F0345_24435; propionyl-CoA synthetase: F0345_07085.
* Propionyladenylate <=> Propanoate. ATP + Propanoate <=> Diphosphate + Propionyladenylate (R01354, EC 6.2.1.1, 6.2.1.17). Catalysed by acetyl-CoA synthetase: acs, F0345_24435; propionyl-CoA synthetase: F0345_07085.
* Propanoyl phosphate <=> Propanoyl-CoA. Propanoyl-CoA + Orthophosphate <=> Propanoyl phosphate + CoA (R00921, EC 2.3.1.8). Catalysed by phosphate acetyltransferase: F0345_21095.
* Thiamin diphosphate + 2-Oxobutanoate => 2-(alpha-Hydroxypropyl)thiamine diphosphate. 2-Oxobutanoate + Thiamin diphosphate <=> 2-(alpha-Hydroxypropyl)thiamine diphosphate + CO2 (R10996, EC 1.2.4.4). Catalysed by 2-oxoisovalerate dehydrogenase E1 component subunit alpha: pdhA (F0345_13840), pdhA (F0345_13905); 2-oxoisovalerate dehydrogenase E1 component subunit beta: F0345_13835, F0345_13900.
* 2-(alpha-Hydroxypropyl)thiamine diphosphate + Enzyme N6-(lipoyl)lysine <=> Enzyme N6-(S-propyldihydrolipoyl)lysine + Thiamin diphosphate (R10997, EC 1.2.4.4). Catalysed by 2-oxoisovalerate dehydrogenase E1 component subunit alpha: pdhA; 2-oxoisovalerate dehydrogenase E1 component subunit beta: F0345_13835, F0345_13900.
* Enzyme N6-(S-propyldihydrolipoyl)lysine => Enzyme N6-(dihydrolipoyl)lysine + Propanoyl-CoA. Propanoyl-CoA + Enzyme N6-(dihydrolipoyl)lysine <=> CoA + Enzyme N6-(S-propyldihydrolipoyl)lysine (R10998, EC 2.3.1.168). Catalysed by 2-oxoisovalerate dehydrogenase E2 component (dihydrolipoyl transacylase): F0345_13830, F0345_13895.
* Enzyme N6-(dihydrolipoyl)lysine => Enzyme N6-(lipoyl)lysine. Enzyme N6-(dihydrolipoyl)lysine + NAD+ <=> Enzyme N6-(lipoyl)lysine + NADH + H+ (R07618, EC 1.8.1.4). Catalysed by dihydrolipoyl dehydrogenase: lpdA (F0345_06575), lpdA (F0345_24305).
* Propanoate <=> Propanoyl phosphate. ATP + Propanoate <=> ADP + Propanoyl phosphate (R01353, EC 2.7.2.1). Catalysed by acetate kinase: F0345_21090.
* beta-Alanine <=> 3-Oxopropanoate. beta-Alanine + 2-Oxoglutarate <=> 3-Oxopropanoate + L-Glutamate (R00908, EC 2.6.1.19). Catalysed by 4-aminobutyrate aminotransferase / (S)-3-amino-2-methylpropionate transaminase / 5-aminovalerate transaminase: gabT (F0345_22145).
* Acetyl-CoA => Malonyl-CoA. ATP + Acetyl-CoA + HCO3- <=> ADP + Orthophosphate + Malonyl-CoA (R00742, EC 6.4.1.2). Catalysed by acetyl-CoA/propionyl-CoA/long-chain acyl-CoA carboxylase, biotin carboxylase, biotin carboxyl carrier protein: F0345_09640.
* (S)-Methylmalonate semialdehyde => Propanoyl-CoA. (S)-Methylmalonate semialdehyde + CoA + NAD+ <=> Propanoyl-CoA + CO2 + NADH + H+ (R00935, EC 1.2.1.27). Catalysed by malonate-semialdehyde dehydrogenase (acetylating) / methylmalonate-semialdehyde dehydrogenase: mmsA.
* Succinate <=> Succinyl-CoA. ATP + Succinate + CoA <=> ADP + Orthophosphate + Succinyl-CoA (R00405, EC 6.2.1.5). Catalysed by succinyl-CoA synthetase alpha subunit: sucD (F0345_10210); succinyl-CoA synthetase beta subunit: sucC (F0345_10215).

[Modules complete in this genome]
* Propanoyl-CoA metabolism, propanoyl-CoA => succinyl-CoA (M00741)
